EMBL GEMs Pseudonocardia autotrophica DSM 43083: Arginine and proline metabolism
Organism: Pseudonocardia autotrophica DSM 43083
37 reactions and 32 genes.
The model file names no subsystems; reactions are grouped by the subsystem or pathway that their identifiers have in BiGG, VMH, KEGG or MetaCyc, so a group may be only a fragment of its pathway.

reaction | equation | compartment | EC | gene rule | PMID
Acetylornithine deacetylase | N2-Acetyl-L-ornithine + H2O => Acetate + Ornithine | cytosol | 3.5.1.16 | WP_073574884.1 | -
Ornithine carbamoyltransferase | Carbamoyl phosphate + Ornithine <=> L-Citrulline + H+ + Phosphate | cytosol | 2.1.3.3 | WP_073576952.1 | -
Argininosuccinate synthase | L-Aspartate + ATP + L-Citrulline => AMP + N(omega)-(L-Arginino)succinate + H+ + Diphosphate | cytosol | 6.3.4.5 | WP_073576440.1 | -
Argininosuccinate lyase | N(omega)-(L-Arginino)succinate <=> L-Arginine + Fumarate | cytosol | 4.3.2.1 | WP_073576440.1 or WP_073576950.1 | -
Ornithine cyclodeaminase | Ornithine => Ammonium + L-Proline | cytosol | 4.3.1.12 | WP_073574547.1 | -
Proline dehydrogenase | FAD + L-Proline => 1-Pyrroline-5-carboxylate + FADH2 + H+ | cytosol | 1.5.99.8 | WP_073575008.1 or WP_073577454.1 | -
1-pyrroline-5-carboxylate dehydrogenase | 1-Pyrroline-5-carboxylate + 2 H2O + NAD+ => L-Glutamate + H+ + NADH | cytosol | 1.5.1.12 | WP_073575008.1 or WP_073577454.1 | -
N-acetylglutamate synthase | Acetyl-CoA + L-Glutamate => N-Acetyl-L-glutamate + CoA + H+ | cytosol | 2.3.1.1 | WP_073578102.1 or WP_083658857.1 | -
Acetylglutamate kinase | N-Acetyl-L-glutamate + ATP => N-Acetyl-L-glutamyl 5-phosphate + ADP | cytosol | 2.7.2.8 | WP_083658900.1 | -
N-acetyl-g-glutamyl-phosphate reductase | N-Acetyl-L-glutamate 5-semialdehyde + NADP+ + Phosphate <=> N-Acetyl-L-glutamyl 5-phosphate + H+ + NADPH | cytosol | 1.2.1.38 | WP_073576955.1 | -
Acetylornithine transaminase | N2-Acetyl-L-ornithine + 2-Oxoglutarate <=> N-Acetyl-L-glutamate 5-semialdehyde + L-Glutamate | cytosol | 2.6.1.11 | WP_073576953.1 | -
N-acetylornithine deacetylase | N-Acetyl-L-glutamate 5-semialdehyde + H2O => Acetate + L-Glutamate 5-semialdehyde | cytosol | - | WP_073574884.1 | -
L-glutamate 5-semialdehyde dehydratase (spontaneous) | L-Glutamate 5-semialdehyde => 1-Pyrroline-5-carboxylate + H+ + H2O | cytosol | - | none (spontaneous) | -
Pyrroline-5-carboxylate reductase | 1-Pyrroline-5-carboxylate + 2 H+ + NADPH => NADP+ + L-Proline | cytosol | 1.5.1.2 | WP_073576574.1 | -
Pyrroline-5-carboxylate reductase(nadh) | 1-Pyrroline-5-carboxylate + 2 H+ + NADH => NAD+ + L-Proline | cytosol | 1.5.99.8 | WP_073576574.1 | -
Glutamate 5-kinase | ATP + L-Glutamate => ADP + L-Glutamate 5-phosphate | cytosol | 2.7.2.11 | WP_073578057.1 | -
Glutamate-5-semialdehyde dehydrogenase | L-Glutamate 5-phosphate + H+ + NADPH => L-Glutamate 5-semialdehyde + NADP+ + Phosphate | cytosol | 1.2.1.41 | WP_083659143.1 | -
Glutamate 5 semialdehyde dehydrogenase | L-Glutamate 5-phosphate + H+ + NADH => L-Glutamate 5-semialdehyde + NAD+ + Phosphate | cytosol | 1.2.1.41 | WP_083659143.1 | -
2-keto-4-methylthiobutyrate transamination | L-Glutamate + 2-keto-4-methylthiobutyrate => 2-Oxoglutarate + L-Methionine | cytosol | 2.6.1.5, 2.6.1.57 | WP_073574519.1 | -
4-aminobutyrate transaminase | 4-Aminobutanoate + 2-Oxoglutarate => L-Glutamate + Succinic semialdehyde | cytosol | 2.6.1.19 | WP_073577753.1 | -
Succinate-semialdehyde dehydrogenase (NAD) | H2O + NAD+ + Succinic semialdehyde => 2 H+ + NADH + Succinate | cytosol | 1.2.1.24 | WP_073574801.1 or WP_073575424.1 or WP_073578435.1 or (WP_073574486.1 and WP_073578496.1) | -
Succinate-semialdehyde dehydrogenase (NADP) | H2O + NADP+ + Succinic semialdehyde => 2 H+ + NADPH + Succinate | cytosol | 1.2.1.79 | WP_073574486.1 or WP_073574801.1 or WP_073575424.1 or WP_073578435.1 or WP_073578496.1 or (WP_073574486.1 and WP_073578496.1) | -
Ornithine transaminase | 2-Oxoglutarate + Ornithine => L-Glutamate + L-Glutamate 5-semialdehyde | cytosol | 2.6.1.13 | WP_073576578.1 | -
Putrescine Transaminase | 2-Oxoglutarate + Putrescine => 4-Aminobutanal + L-Glutamate | cytosol | 2.6.1.82 | WP_073577753.1 | -
Aminobutyraldehyde dehydrogenase | 4-Aminobutanal + H2O + NAD+ => 4-Aminobutanoate + 2 H+ + NADH | cytosol | 1.2.1.3 | WP_073575704.1 | -
Ornithine Decarboxylase | H+ + Ornithine => CO2 + Putrescine | cytosol | 4.1.1.17 | WP_073575306.1 or WP_073577643.1 | -
Spermidine synthase | S-Adenosylmethioninamine + Putrescine => 5-Methylthioadenosine + H+ + Spermidine | cytosol | 2.5.1.16 | - | -
Methylthioadenosine nucleosidase | 5-Methylthioadenosine + H2O => 5-Methylthio-D-ribose + Adenine | cytosol | 3.2.2.9 | - | -
5-methylthioribose kinase | 5-Methylthio-D-ribose + ATP => ADP + H+ + 5-Methylthio-5-deoxy-D-ribose 1-phosphate | cytosol | 2.7.1.100 | WP_083658326.1 | -
5-methylthioribose-1-phosphate isomerase | 5-Methylthio-5-deoxy-D-ribose 1-phosphate <=> 5-Methylthio-5-deoxy-D-ribulose 1-phosphate | cytosol | 5.3.1.23 | WP_083658326.1 | -
5-Methylthio-5-deoxy-D-ribulose 1-phosphate dehydratase | 5-Methylthio-5-deoxy-D-ribulose 1-phosphate => H2O + 2,3-diketo-5-methylthio-1-phosphopentane | cytosol | 4.2.1.109 | - | -
2,3-diketo-5-methylthio-1-phosphopentane degradation reaction | H2O + O2 + 2,3-diketo-5-methylthio-1-phosphopentane => Formate + 2 H+ + Phosphate + 2-keto-4-methylthiobutyrate | cytosol | - | - | -
Glutathionylspermidine synthetase | ATP + Reduced glutathione + Spermidine => ADP + Glutathionylspermidine + H+ + Phosphate | cytosol | 6.3.1.8, 6.3.1.9 | WP_073573770.1 | -
Glutathionylspermidine amidase | Glutathionylspermidine + H2O => Reduced glutathione + Spermidine | cytosol | 3.5.1.-, 3.5.1.78 | WP_073573770.1 | -
Adenosylmethionine decarboxylase | S-Adenosyl-L-methionine + H+ => S-Adenosylmethioninamine + CO2 | cytosol | 4.1.1.50 | WP_083658237.1 | -
Aminopeptidase (pro-gly) | H2O + L-Prolinylglycine => Glycine + L-Proline | cytosol | - | WP_073574405.1 | -
Carbamoyl-phosphate synthase (glutamine-hydrolysing) | 2 ATP + L-Glutamine + H2O + Bicarbonate => 2 ADP + Carbamoyl phosphate + L-Glutamate + 2 H+ + Phosphate | cytosol | 6.3.5.5 | WP_073574693.1 or WP_083658203.1 | -